Pathway: Biosynthesis of various plant secondary metabolites - Sphingobacterium oryzagri
KEGG pathway sop00999
Organism: Sphingobacterium oryzagri (Prokaryotes > Bacteria > Bacteroidota > Sphingobacterium)
Derived from the reference map by orthology, which does not show that the pathway is active here.
Only part of this genome's gene assignments is listed here.
Class: Metabolism > Biosynthesis of other secondary metabolites

Reactions:
- L-Methionine => S-Adenosyl-L-methionine. Orthophosphate + Diphosphate + S-Adenosyl-L-methionine <=> ATP + L-Methionine + H2O (R00177, EC 2.5.1.6). Catalysed by S-adenosylmethionine synthetase: metK (PQ465_19890).
- cis-beta-D-Glucosyl-2-hydroxycinnamate => cis-2-Hydroxycinnamate. cis-beta-D-Glucosyl-2-hydroxycinnamate + H2O <=> cis-2-Hydroxycinnamate + D-Glucose (R04998, EC 3.2.1.21). Catalysed by beta-glucosidase: PQ465_10125.
